UMP biosynthesis via salvage pathway in Candidatus Thermokryptus mobilis

Class: Pyrimidine metabolism. Proteins placed by automatic annotation (unreviewed entries).

Sub-pathway: UMP from uracil
Step 1 of 1: uracil phosphoribosyltransferase (EC 2.4.2.9). Genes: upp (JGI1_00539, A0A0S4MUD7)
  UMP + diphosphate = 5-phospho-alpha-D-ribose 1-diphosphate + uracil [RHEA:13017]

Sub-pathway: UMP from uridine
Step 1 of 1: uridine/cytidine kinase (EC 2.7.1.48). Genes: udk (JGI1_01987, A0A0S4NAM4)
  uridine + ATP = UMP + ADP + H(+) [RHEA:16825]
  cytidine + ATP = CMP + ADP + H(+) [RHEA:24674]
